One subsystem of Gut microbiome atlas model msp_0885, a genome-scale metabolic model of unclassified Roseburia (metagenomic species pangenome msp_0885): 6 reactions.
The model file names no subsystems; reactions are grouped by the subsystem or pathway that their identifiers have in BiGG, VMH, KEGG or MetaCyc, so a group may be only a fragment of its pathway.

1. ATP:pyridoxal 5'-phosphotransferase, EC 2.7.1.35
   ATP + Pyridoxal -> ADP + Pyridoxal phosphate  (cytosol)

2. Pyridoxine:NADP+ 4-oxidoreductase, EC 1.1.1.65
   NADPH + H+ + Pyridoxal -> NADP + Pyridoxol  (cytosol)

3. ATP:pyridoxal 5'-phosphotransferase, EC 2.7.1.35
   ATP + Pyridoxol -> ADP + Pyridoxine phosphate  (cytosol)

4. ATP:pyridoxal 5'-phosphotransferase, EC 2.7.1.35
   ATP + PM -> ADP + Pyridoxamine phosphate  (cytosol)

5. O-Phospho-4-hydroxy-L-threonine:2-oxoglutarate aminotransferase, EC 2.6.1.52
   2-Oxoglutarate + 4-(Phosphonooxy)-threonine <-> L-Glutamate + 2-Oxo-3-hydroxy-4-phosphobutanoate  (cytosol)

6. O-Phospho-4-hydroxy-L-threonine phospho-lyase (adding water), EC 4.2.3.1
   H2O + 4-(Phosphonooxy)-threonine -> Phosphate + H+ + 4-Hydroxy-L-threonine  (cytosol)

Subsystem: Vitamin B6 metabolism